Organism: Alicyclobacillus hesperidum. Proteins placed by automatic annotation (unreviewed entries).

Sub-pathway: ppGpp from GTP
Step 1 of 2: GTP diphosphokinase (EC 2.7.6.5). Genes: SAMN04489725_10137 (A0A1H2Q2U7)
  GTP + ATP = guanosine 3'-diphosphate 5'-triphosphate + AMP [RHEA:22088]

Pathway: ppGpp biosynthesis (purine metabolism) in Alicyclobacillus hesperidum.
